Minicystis-rosea (paromita98/RECONSTRUCTION-OF-GENOME-SCALE-METABOLIC-MODEL): phosphopantothenate biosynthesis II
Organism: Minicystis rosea
3 reactions and 1 gene.

1. ATP:pantothenate 4'-phosphotransferase (rxn02128_c0), EC 2.7.1.33
   ATP + Pantetheine => H+ + ADP + Phosphopantetheine  (cytosol)
   Genes: NZ_CP016211_1_13496005_13496763

2. ATP:pantothenate 4'-phosphotransferase (rxn03047_c0), EC 2.7.1.33
   ATP + N-Pantothenoylcysteine => H+ + ADP + (R)-4'-Phosphopantothenoyl-L-cysteine  (cytosol)
   Genes: NZ_CP016211_1_13496005_13496763

3. ATP:pantothenate 4'-phosphotransferase (rxn12510_c0), EC 2.7.1.33
   ATP + PAN => H+ + ADP + 4-phosphopantothenate  (cytosol)
   Genes: NZ_CP016211_1_13496005_13496763